Stachyose biosynthesis

Organism: Vigna angularis
Source: Plant Reactome R-VAN-1119417; GO: stachyose biosynthetic process (GO:0033532)

Inferred computationally, by protein orthology, from the curated rice pathway; names of forms and residue numbers follow that pathway's proteins.

Part of: Carbohydrate metabolism

Steps in order:

Step 1. Galactinol--sucrose galactosyltransferase
Reaction: galactinol + Suc => myo-inositol + raffinose
Location: cytosol
Catalyst: LOC108344776, galactinol-sucrose galactosyltransferase activity (EC 2.4.1.82)
Where:
  galactinol = alpha-D-galactosyl-(1->3)-1D-myo-inositol
  Suc = sucrose
Leads to: step 2

Step 2. stachyose synthase
Reaction: galactinol + raffinose => myo-inositol + stachyose
Location: cytosol
Catalyst: Homologues of stachyose synthetase (LOC_Os07g10840), hydrolase activity, hydrolyzing O-glycosyl compounds (EC 3.2.1)
Where:
  Homologues of stachyose synthetase (LOC_Os07g10840) = any of LR48_Vigan02g036200, LOC108329570

Genes (3): LOC108329570, LOC108344776, LR48_Vigan02g036200